Isopentenyl diphosphate biosynthesis via mevalonate pathway in Sporothrix brasiliensis 5110

Class: Isoprenoid biosynthesis. Proteins placed by automatic annotation (unreviewed entries).

Sub-pathway: isopentenyl diphosphate from (R)-mevalonate
Step 1 of 3: mevalonate kinase (EC 2.7.1.36). Genes: SPBR_07034 (A0A0C2FB95), SPBR_05940 (A0A0C2J6E0)
  (R)-mevalonate + ATP = (R)-5-phosphomevalonate + ADP + H(+) [RHEA:17065]
Step 2 of 3: phosphomevalonate kinase (EC 2.7.4.2). Genes: SPBR_02759 (A0A0C2J5H7)
  (R)-5-phosphomevalonate + ATP = (R)-5-diphosphomevalonate + ADP [RHEA:16341]
Step 3 of 3: diphosphomevalonate decarboxylase (EC 4.1.1.33). Genes: SPBR_00679 (A0A0C2ILR1)
  (R)-5-diphosphomevalonate + ATP = isopentenyl diphosphate + ADP + CO2 + phosphate [RHEA:23732]
